Organism: Candidatus Micrarchaeum A DKE, genome GCF_016806735.1 (Other_Archaea); 3 of 23 orthologous groups of one pathway present.

- AroE, Shikimate 5-dehydrogenase (COG0169; EC 1.1.1.25): Micr_RS02925 (WP_203134186.1, 287 aa)
- PheA, Chorismate mutase (COG1605; EC 5.4.99.5): Micr_RS00600 (WP_203134732.1, 343 aa)
- TyrA, Prephenate dehydrogenase (COG0287; EC 1.3.1.12): Micr_RS00600 (WP_203134732.1, 343 aa)
Not found in this genome: AroGA (COG2876), AroG1 (COG0722), AroG2 (COG3200), AroB (COG0337), AroD (COG0710), AroQ (COG0757), AroK (COG0703), AroK2 (COG1685), AroA (COG0128), AroC (COG0082), AroH (COG4401), PheA2 (COG0077), TrpE (COG0147), PabA (COG0512), TrpD (COG0547), TrpF (COG0135), TrpC (COG0134), TrpA (COG0159), TrpB (COG0133), TrpB2 (COG1350)

Pathway or system: Aromatic amino acid biosynthesis.
